Urea degradation in Fusarium globosum

Class: Nitrogen metabolism. Proteins placed by automatic annotation (unreviewed entries).

Sub-pathway: CO(2) and NH(3) from urea (urease route)
Step 1 of 1: urease (EC 3.5.1.5). Genes: FGLOB1_325 (A0A8H5YY94)
  urea + 2 H2O + H(+) = hydrogencarbonate + 2 NH4(+) [RHEA:20557]
